N(7)-methylguanine-tRNA biosynthesis in Orbilia oligospora ATCC 24927

Class: tRNA modification. Proteins placed by automatic annotation (unreviewed entries).

Member: tRNA (guanine(46)-N(7))-methyltransferase (EC 2.1.1.33). Genes: TRM8 (AOL_s00076g668, G1XAL0)
  guanosine(46) in tRNA + S-adenosyl-L-methionine = N(7)-methylguanosine(46) in tRNA + S-adenosyl-L-homocysteine [RHEA:42708]
Other members. Genes: AOL_s00188g238 (G1XQM6)
